Organism: Rhinopomastus cyanomelas. Proteins placed by automatic annotation (unreviewed entries).

Sub-pathway: selenocysteinyl-tRNA(Sec) from L-seryl-tRNA(Sec) (archaeal/eukaryal route)
Step 2 of 2: O-phospho-L-seryl-tRNA(Sec):L-selenocysteinyl-tRNA synthase (EC 2.9.1.2). Genes: Sepsecs (RHICYA_R04390, A0A7L1NMU9)
  O-phospho-L-seryl-tRNA(Sec) + selenophosphate + H2O = L-selenocysteinyl-tRNA(Sec) + 2 phosphate [RHEA:25041]

Pathway: selenocysteinyl-tRNA(Sec) biosynthesis (aminoacyl-trna biosynthesis) in Rhinopomastus cyanomelas.
